Peroxisome - Chlorocebus sabaeus (green monkey)
KEGG pathway csab04146
Organism: Chlorocebus sabaeus (green monkey) (Eukaryotes > Animals > Mammals > Primates)
Genes are placed on KEGG's reference pathway by orthology. The organism may not use every step.
Class: Cellular Processes > Transport and catabolism

Peroxisomes are essential organelles that play a key role in redox signalling and lipid homeostasis. They contribute to many crucial metabolic processes such as fatty acid oxidation, biosynthesis of ether lipids and free radical detoxification. The biogenesis of peroxisomes starts with the early peroxins PEX3, PEX16 and PEX19 and proceeds via several steps. The import of membrane proteins into peroxisomes needs PEX19 for recognition, targeting and insertion via docking at PEX3. Matrix proteins in the cytosol are recognized by peroxisomal targeting signals (PTS) and transported to the docking complex at the peroxisomal membrane. Peroxisomes' deficiencies lead to severe and often fatal inherited peroxisomal disorders (PD). PDs are usually classified in two groups. The first group is disorders of peroxisome biogenesis which include Zellweger syndrome, and the second group is single peroxisomal enzyme deficiencies.

## Interactions and regulation (reference wiring, genes placed by orthology)
* PEX1 is linked to PEX6 (relation type not given).
* PEX6 is linked to PEX26 (relation type not given).
* PEX7 is linked to PEX5/PEX5L (relation type not given).
* PEX5/PEX5L is linked to PEX14 (relation type not given).
* PEX13 is linked to PEX14 (relation type not given).

## Genes
* IDH1 (103217738): isocitrate dehydrogenase (NADP(+)) 1, cytosolic [K00031; EC 1.1.1.42]
* IDH2 (103231165): isocitrate dehydrogenase (NADP(+)) 2, mitochondrial [K00031; EC 1.1.1.42]
* XDH (103220539): xanthine dehydrogenase [K00106; EC 1.17.1.4, 1.17.3.2]
* ACOX1 (103243017): acyl-CoA oxidase 1 [K00232; EC 1.3.3.6]
* ACOX3 (103246430): acyl-CoA oxidase 3, pristanoyl [K00232; EC 1.3.3.6]
* DDO (103240588): D-aspartate oxidase [K00272; EC 1.4.3.1]
* DAO (103239076): D-amino acid oxidase [K00273; EC 1.4.3.3]
* PIPOX (103242642): pipecolic acid and sarcosine oxidase [K00306; EC 1.5.3.1, 1.5.3.7]
* PAOX (103245972): polyamine oxidase [K00308; EC 1.5.3.13]
* PHYH (103237904): phytanoyl-CoA 2-hydroxylase [K00477; EC 1.14.11.18]
* CRAT (103239775): carnitine O-acetyltransferase [K00624; EC 2.3.1.7]
* GNPAT (103230751): glyceronephosphate O-acyltransferase [K00649; EC 2.3.1.42]
* BAAT (103219118): bile acid-CoA:amino acid N-acyltransferase [K00659; EC 2.3.1.65, 3.1.2.27, 3.1.2.2]
* AGPS (103217394): alkylglycerone phosphate synthase [K00803; EC 2.5.1.26]
* AGXT (103218227): alanine-glyoxylate aminotransferase [K00830; EC 2.6.1.44, 2.6.1.45, 2.6.1.51]
* MVK (103239090): mevalonate kinase [K00869; EC 2.7.1.36]
* MLYCD (103233379): malonyl-CoA decarboxylase [K01578; EC 4.1.1.9]
* HMGCL (103225387): 3-hydroxymethyl-3-methylglutaryl-CoA lyase [K01640; EC 4.1.3.4]
* HMGCLL1 (103243989): 3-hydroxymethyl-3-methylglutaryl-CoA lyase like 1 [K01640; EC 4.1.3.4]
* AMACR (103215110): alpha-methylacyl-CoA racemase [K01796; EC 5.1.99.4]
* ACSL5 (103216528): acyl-CoA synthetase long-chain family member 5 [K01897; EC 6.2.1.3]
* ACSL3 (103217943): acyl-CoA synthetase long-chain family member 3 [K01897; EC 6.2.1.3]
* ACSL4 (103232963): acyl-CoA synthetase long-chain family member 4 [K01897; EC 6.2.1.3]
* ACSL1 (103236617): acyl-CoA synthetase long-chain family member 1 [K01897; EC 6.2.1.3]
* ACSL6 (103244500): acyl-CoA synthetase long-chain family member 6 [K01897; EC 6.2.1.3]
* 103246651: long-chain-fatty-acid--CoA ligase 4-like [K01897; EC 6.2.1.3]
* NUDT13 (103216008): nudix hydrolase 13 [K03426; EC 3.6.1.22]
* NUDT12 (103244294): nudix hydrolase 12 [K03426; EC 3.6.1.22]
* CAT (103237927): catalase [K03781; EC 1.11.1.6]
* SOD2 (103240818): superoxide dismutase 2 [K04564; EC 1.15.1.1]
* SOD1 (103217172): superoxide dismutase 1 [K04565; EC 1.15.1.1]
* 103248206: superoxide dismutase [Cu-Zn] [K04565; EC 1.15.1.1]
* ABCD1 (103232990): ATP binding cassette subfamily [K05675; EC 7.6.2.4]
* 103246731: ATP-binding cassette sub-family [K05675; EC 7.6.2.4]
* ABCD2 (103238158): ATP binding cassette subfamily [K05676; EC 7.6.2.4]
* ABCD3 (103224406): ATP binding cassette subfamily [K05677; EC 7.6.2.4]
* ABCD4 (103229324): ATP binding cassette subfamily [K05678; EC 7.6.2.8]
* CROT (103226610): carnitine O-octanoyltransferase [K05940; EC 2.3.1.137]
* PEX2 (103236995): peroxisomal biogenesis factor 2 [K06664; EC 2.3.2.27, 2.3.2.36]
* ACAA1 (103221068): acetyl-CoA acyltransferase 1 [K07513; EC 2.3.1.16]
* EHHADH (103221115): enoyl-CoA hydratase and 3-hydroxyacyl CoA dehydrogenase [K07514; EC 4.2.1.17, 1.1.1.35, 5.3.3.8]
* PECR (103217808): peroxisomal trans-2-enoyl-CoA reductase [K07753; EC 1.3.1.38]
* EPHX2 (103215526): epoxide hydrolase 2 [K08726; EC 3.3.2.10, 3.1.3.76]
* SLC27A2 (103245655): solute carrier family 27 member 2 [K08746; EC 6.2.1.-, 6.2.1.3]
* SCP2 (103224800): sterol carrier protein 2 [K08764; EC 2.3.1.176]
* ACOX2 (103227815): acyl-CoA oxidase 2 [K10214; EC 1.17.99.3]
* DHRS4L2 (103228700): dehydrogenase/reductase 4 like 2 [K11147; EC 1.1.-.-]
* 103231490: dehydrogenase/reductase SDR family member 4 [K11147; EC 1.1.-.-]
* PRDX5 (103233274): peroxiredoxin 5 [K11187; EC 1.11.1.24]
* HAO2 (103224111): hydroxyacid oxidase 2 [K11517; EC 1.1.3.15]
* HAO1 (103246682): hydroxyacid oxidase 1 [K11517; EC 1.1.3.15]
* ACOT8 (103245242): acyl-CoA thioesterase 8 [K11992; EC 3.1.2.27]
* HACL1 (103241708): 2-hydroxyacyl-CoA lyase 1 [K12261; EC 4.1.2.63]
* HSD17B4 (103244395): hydroxysteroid 17-beta dehydrogenase 4 [K12405; EC 1.1.1.-, 4.2.1.107, 4.2.1.119]
* ECH1 (103234640): enoyl-CoA hydratase 1 [K12663; EC 5.3.3.21]
* DECR2 (103225407): 2,4-dienoyl-CoA reductase 2 [K13237; EC 1.3.1.124]
* ECI2 (103222261): enoyl-CoA delta isomerase 2 [K13239; EC 5.3.3.8]
* 103242598: nitric oxide synthase [K13241; EC 1.14.13.39]
* NOS2 (103242600): nitric oxide synthase 2 [K13241; EC 1.14.13.39]
* PMVK (103223914): phosphomevalonate kinase [K13273; EC 2.7.4.2]
* PRDX1 (103224911): peroxiredoxin 1 [K13279; EC 1.11.1.24]
* GSTK1 (103227127): glutathione S-transferase kappa 1 [K13299; EC 2.5.1.18]
* PEX16 (103236642): peroxin-16 [K13335]
* PEX3 (103240256): peroxisomal biogenesis factor 3 [K13336]
* PEX19 (103223724): peroxin-19 [K13337]
* PEX1 (103226558): peroxisomal biogenesis factor 1 [K13338; EC 3.6.4.-]
* PEX6 (103221485): peroxisomal biogenesis factor 6 [K13339; EC 3.6.4.-]
* PEX26 (103222882): peroxin-26 [K13340]
* PEX7 (103240307): peroxin-7 [K13341]
* PEX5 (103218503): peroxisomal biogenesis factor 5 [K13342]
* PEX5L (103221198): peroxisomal biogenesis factor 5 like [K13342]
* PEX14 (103225623): peroxisomal biogenesis factor 14 [K13343]
* PEX13 (103220202): peroxin-13 [K13344]
* PEX12 (103242739): peroxisomal biogenesis factor 12 [K13345]
* PEX10 (103225763): peroxisomal biogenesis factor 10 [K13346; EC 2.3.2.27]
* PXMP2 (103239454): peroxisomal membrane protein 2 [K13347]
* MPV17 (103220600): protein Mpv17 [K13348]
* MPV17L2 (103234169): protein Mpv17 [K13348]
* PXMP4 (103248613): peroxisomal membrane protein 4 [K13350]
* PEX11A (103231157): peroxisomal biogenesis factor 11 alpha [K13351]
* PEX11B (103224062): peroxisomal biogenesis factor 11 beta [K13352]
* PEX11G (103233798): peroxisomal biogenesis factor 11 gamma [K13353]
* SLC25A17 (103223362): solute carrier family 25 member 17 [K13354]
* NUDT19 (103234448): nudix hydrolase 19 [K13355; EC 3.6.1.77]
* FAR2 (103218802): fatty acyl-CoA reductase 2 [K13356; EC 1.2.1.84]
* FAR1 (103239852): fatty acyl-CoA reductase 1 [K13356; EC 1.2.1.84]
* NUDT7 (103233334): nudix hydrolase 7 [K17879; EC 3.6.1.77]
